Aminoacyl-tRNA synthetases in Oerskovia KBS0722

Genome GCF_005937995.2 (Actinomycetota); 22 of 26 orthologous groups present.

- AlaS, Alanyl-tRNA synthetase (COG0013; EC 6.1.1.7): FFI11_RS13925 (WP_138824378.1, 897 aa)
  tRNA(Ala) + L-alanine + ATP = L-alanyl-tRNA(Ala) + AMP + diphosphate
- AsnS, Aspartyl/asparaginyl-tRNA synthetase (COG0017; EC 6.1.1.22): FFI11_RS12400 (WP_138824617.1, 437 aa)
  tRNA(Asn) + L-asparagine + ATP = L-asparaginyl-tRNA(Asn) + AMP + diphosphate + H(+)
- ArgS, Arginyl-tRNA synthetase (COG0018; EC 6.1.1.19): FFI11_RS17720 (WP_138823506.1, 564 aa)
  tRNA(Arg) + L-arginine + ATP = L-arginyl-tRNA(Arg) + AMP + diphosphate
- AspS, Aspartyl-tRNA synthetase (COG0173; EC 6.1.1.12): FFI11_RS13960 (WP_138824373.1, 607 aa)
  tRNA(Asp) + L-aspartate + ATP = L-aspartyl-tRNA(Asp) + AMP + diphosphate
- CysS, Cysteinyl-tRNA synthetase (COG0215; EC 6.1.1.16): FFI11_RS00325 (WP_138822867.1, 479 aa), FFI11_RS12645 (WP_138824581.1, 424 aa)
  tRNA(Cys) + L-cysteine + ATP = L-cysteinyl-tRNA(Cys) + AMP + diphosphate
- GatA, Asp-tRNAAsn/Glu-tRNAGln amidotransferase A subunit or related amidase (COG0154; EC 6.3.5.7): FFI11_RS13290 (WP_138824479.1, 497 aa), FFI11_RS17180 (WP_138823669.1, 505 aa)
  L-glutamyl-tRNA(Gln) + L-glutamine + ATP + H2O = L-glutaminyl-tRNA(Gln) + L-glutamate + ADP + phosphate + H(+)
- GatB, Asp-tRNAAsn/Glu-tRNAGln amidotransferase B subunit (COG0064): FFI11_RS17175 (WP_138823671.1, 502 aa)
- GatC, Asp-tRNAAsn/Glu-tRNAGln amidotransferase C subunit (COG0721): FFI11_RS17185 (WP_138823667.1, 98 aa)
- GRS1, Glycyl-tRNA synthetase (COG0423; EC 6.1.1.14): FFI11_RS15560 (WP_138824120.1, 462 aa)
  tRNA(Gly) + glycine + ATP = glycyl-tRNA(Gly) + AMP + diphosphate
- HisS, Histidyl-tRNA synthetase (COG0124; EC 6.1.1.21): FFI11_RS13975 (WP_138824370.1, 467 aa)
  tRNA(His) + L-histidine + ATP = L-histidyl-tRNA(His) + AMP + diphosphate + H(+)
- IleS, Isoleucyl-tRNA synthetase (COG0060; EC 6.1.1.5): FFI11_RS11025 (WP_138824822.1, 1127 aa)
  tRNA(Ile) + L-isoleucine + ATP = L-isoleucyl-tRNA(Ile) + AMP + diphosphate
- LeuS, Leucyl-tRNA synthetase (COG0495; EC 6.1.1.4): FFI11_RS15750 (WP_138827305.1, 969 aa)
  tRNA(Leu) + L-leucine + ATP = L-leucyl-tRNA(Leu) + AMP + diphosphate
- LysU, Lysyl-tRNA synthetase (class II) (COG1190; EC 6.1.1.6): FFI11_RS00465 (WP_138827204.1, 503 aa), FFI11_RS06790 (WP_138826127.1, 1133 aa)
  tRNA(Lys) + L-lysine + ATP = L-lysyl-tRNA(Lys) + AMP + diphosphate
- MetG, Methionyl-tRNA synthetase (COG0143; EC 6.1.1.10): FFI11_RS16945 (WP_138823748.1, 528 aa), FFI11_RS19025 (WP_138823067.1, 545 aa)
  tRNA(Met) + L-methionine + ATP = L-methionyl-tRNA(Met) + AMP + diphosphate
- PheS, Phenylalanyl-tRNA synthetase alpha subunit (COG0016; EC 6.1.1.20): FFI11_RS11885 (WP_138824698.1, 363 aa)
  tRNA(Phe) + L-phenylalanine + ATP = L-phenylalanyl-tRNA(Phe) + AMP + diphosphate + H(+)
- PheT, Phenylalanyl-tRNA synthetase beta subunit (COG0072; EC 6.1.1.20): FFI11_RS11890 (WP_138824697.1, 861 aa)
  tRNA(Phe) + L-phenylalanine + ATP = L-phenylalanyl-tRNA(Phe) + AMP + diphosphate + H(+)
- ProS, Prolyl-tRNA synthetase (COG0442; EC 6.1.1.15): FFI11_RS11240 (WP_246857544.1, 617 aa)
  tRNA(Pro) + L-proline + ATP = L-prolyl-tRNA(Pro) + AMP + diphosphate
- SerS, Seryl-tRNA synthetase (COG0172; EC 6.1.1.11): FFI11_RS05390 (WP_138826560.1, 439 aa)
  (1) tRNA(Ser) + L-serine + ATP = L-seryl-tRNA(Ser) + AMP + diphosphate + H(+). (2) tRNA(Sec) + L-serine + ATP = L-seryl-tRNA(Sec) + AMP + diphosphate + H(+)
- TrpS, Tryptophanyl-tRNA synthetase (COG0180; EC 6.1.1.2): FFI11_RS16640 (WP_138823845.1, 345 aa)
  tRNA(Trp) + L-tryptophan + ATP = L-tryptophyl-tRNA(Trp) + AMP + diphosphate + H(+)
- TyrS, Tyrosyl-tRNA synthetase (COG0162; EC 6.1.1.1): FFI11_RS12015 (WP_138824675.1, 419 aa)
  tRNA(Tyr) + L-tyrosine + ATP = L-tyrosyl-tRNA(Tyr) + AMP + diphosphate + H(+)
- ThrS, Threonyl-tRNA synthetase (COG0441; EC 6.1.1.3): FFI11_RS14095 (WP_138824351.1, 674 aa)
  tRNA(Thr) + L-threonine + ATP = L-threonyl-tRNA(Thr) + AMP + diphosphate + H(+)
- ValS, Valyl-tRNA synthetase (COG0525; EC 6.1.1.9): FFI11_RS10890 (WP_138824864.1, 914 aa)
  tRNA(Val) + L-valine + ATP = L-valyl-tRNA(Val) + AMP + diphosphate
Not found in this genome: GlyS (COG0751), GlyQ (COG0752), LysS (COG1384), SepRS (COG2024)
